Cysteine and methionine metabolism in Hallella seregens ATCC 51272
Subsystem of 1336250.3 (emmamglass/ProbioticsAndWomensHealth), a genome-scale metabolic model of Hallella seregens ATCC 51272. It holds 19 reactions and 31 genes.
The model file names no subsystems; reactions are grouped by the subsystem or pathway that their identifiers have in BiGG, VMH, KEGG or MetaCyc, so a group may be only a fragment of its pathway.
The model names genes by KEGG entries, such as pdt:Prede_0191. These are probably homologs, not this organism's own genes.

- L-Cystine + H2O <-> Thiocysteine + NH3 + Pyruvate in the cytosol. L-Cystine L-Cysteine-Lyase (Deaminating) (EC 4.4.1.1, 4.4.1.8), encoded by pdt:Prede_0191 or pdt:Prede_1613.
- (2R)-2-azaniumyl-4-{[(2R)-2-azaniumyl-2-carboxylatoethyl]sulfanyl}butanoate + H2O -> NH3 + Pyruvate + Homocysteine in the cytosol. Beta-cystathionase (EC 4.4.1.8), encoded by pdt:Prede_0191 or pdt:Prede_1613.
- 5-Methyltetrahydrofolate + Homocysteine <-> L-Methionine + Tetrahydrofolate in the cytosol. 5-Methyltetrahydrofolate:L-homocysteine S-methyltransferase (EC 2.1.1.13), encoded by cagg:HYG79_03480 or daa:AKL17_2636 or pdt:Prede_0762 or pet:PEIBARAKI_5068.
- 4-methylthio 2-oxobutyrate + L-Glutamate <-> L-Methionine + 2-Oxoglutarate in the cytosol. 2-keto-4-methylthiobutyrate transamination (EC 2.6.1.5, 2.6.1.57), encoded by mdv:C5Q96_00430.
- L-Cysteate + 2-Oxoglutarate <-> 3-Sulfopyruvate + L-Glutamate in the cytosol. L-Cysteate:2-oxoglutarate aminotransferase (EC 2.6.1.1), encoded by pho:PH0771 or pdt:Prede_0298 or pdt:Prede_0536.
- 3-Sulfinoalanine + 2-Oxoglutarate <-> 3-Sulfinopyruvate + L-Glutamate in the cytosol. 3-Sulfino-L-Alanine:2-Oxoglutarate Aminotransferase (EC 2.6.1.1), encoded by pho:PH0771 or pdt:Prede_0298 or pdt:Prede_0536.
- Mercaptopyruvate + L-Glutamate <-> 2-Oxoglutarate + L-Cysteine in the cytosol. CGT (EC 2.6.1.1, 2.6.1.3), encoded by pho:PH0771 or pdt:Prede_0298 or pdt:Prede_0536.
- H2O + L-Cysteine -> NH3 + Pyruvate + H+ + H2S in the cytosol. L-Cysteine Hydrogen-Sulfide-Lyase (Deaminating; Pyruvate-Forming) (EC 4.1.99.1, 4.4.1.1, 4.4.1.28), encoded by pdt:Prede_0191 or pdt:Prede_1613 or mvu:Metvu_0638.
- H2S + O-Acetyl-L-homoserine -> Homocysteine + Acetate in the cytosol. O-Acetyl-L-Homoserine:Hydrogen Sulfide S-(3-Amino-3-Carboxypropyl)Transferase (EC 2.5.1.49, 4.2.99.10), encoded by pdt:Prede_1612 or pdt:Prede_2343.
- Homocysteine + 5-Methyltetrahydropteroyltri-L-glutamate -> L-Methionine + Tetrahydropteroyltri-L-glutamate in the cytosol. 5-Methyltetrahydropteroyltriglutamate---Homocysteine S-Methyltransferase (EC 2.1.1.14), encoded by ddt:AAY81_07360.
- H2O + L-Methionine + trdox <-> L-Methionine S-oxide + trdrd in the cytosol. L-methionine:oxidized-thioredoxin S-oxidoreductase (EC 1.8.4.13, 1.8.4.14), encoded by pdt:Prede_0328.
- H2O + ATP + L-Methionine -> Phosphate + PPi + S-Adenosyl-L-methionine + H+ in the cytosol. Methionine Adenosyltransferase (EC 2.5.1.6), encoded by pdt:Prede_1329.
- S-Adenosyl-L-methionine + DNA cytosine <-> S-Adenosyl-homocysteine + DNA 5-methylcytosine + H+ in the cytosol. DNA (cytosine-5-)-methyltransferase (EC 2.1.1.37), encoded by paco:AACT_1065 or echg:FY206_05140 or ank:AnaeK_3948 or mani:DP067_03585 or mgy:MGMSRv2__4029 or osp:Odosp_1261 or gle:CJD39_08640.
- H2S + O-Acetyl-L-serine -> Acetate + L-Cysteine in the cytosol. Cysteine Synthase (EC 2.5.1.47, 2.5.1.65), encoded by pfla:Pflav_073950 or pdt:Prede_0975.
- (2R)-3-Sulfolactate + NAD <-> NADH + H+ + 3-Sulfopyruvate in the cytosol. (R)-2-hydroxyacid:NAD+ oxidoreductase (EC 1.1.1.272, 1.1.1.337), encoded by pdt:Prede_0197.
- Acetyl-CoA + L-Serine <-> CoA + O-Acetyl-L-serine in the cytosol. Serine Acetyltransferase (EC 2.3.1.30), encoded by pdt:Prede_1701 or pdt:Prede_1100 or pmz:HMPREF0659_A5906.
- L-Serine <-> Dehydroalanine + H2O in the cytosol. L-Serine hydro-lyase (deaminating) (EC 4.3.1.17), encoded by pdt:Prede_0918.
- Succinyl-CoA + L-Homoserine -> O-Succinyl-L-homoserine + CoA in the cytosol. Homoserine O-Succinyltransferase (EC 2.3.1.46), encoded by pdt:Prede_2089.
- Acetyl-CoA + L-Homoserine -> CoA + O-Acetyl-L-homoserine in the cytosol. Acetyl-CoA:L-homoserine O-acetyltransferase (EC 2.3.1.31), encoded by pdt:Prede_2089.

Genes: paco:AACT_1065, echg:FY206_05140, ank:AnaeK_3948, mani:DP067_03585, mgy:MGMSRv2__4029, osp:Odosp_1261, gle:CJD39_08640, pdt:Prede_1612, pdt:Prede_2343, mdv:C5Q96_00430, cagg:HYG79_03480, daa:AKL17_2636, pdt:Prede_0762, pet:PEIBARAKI_5068, pho:PH0771, pdt:Prede_0298, pdt:Prede_0536, pdt:Prede_0191, pdt:Prede_1613, mvu:Metvu_0638, pdt:Prede_1701, pdt:Prede_1100, pmz:HMPREF0659_A5906, pfla:Pflav_073950, pdt:Prede_0975, pdt:Prede_0918, pdt:Prede_0328, pdt:Prede_2089, pdt:Prede_0197, pdt:Prede_1329, ddt:AAY81_07360